Organism: Cecembia lonarensis LW9. Proteins placed by automatic annotation (unreviewed entries).

Sub-pathway: pyridoxal 5'-phosphate from pyridoxine 5'-phosphate
Step 1 of 1: pyridoxal 5'-phosphate synthase (EC 1.4.3.5). Genes: pdxH (B879_01673, K1LHS7)
  pyridoxine 5'-phosphate + O2 = pyridoxal 5'-phosphate + H2O2 [RHEA:15149]
  pyridoxamine 5'-phosphate + O2 + H2O = pyridoxal 5'-phosphate + H2O2 + NH4(+) [RHEA:15817]

Pathway: pyridoxal 5'-phosphate salvage (cofactor metabolism) in Cecembia lonarensis LW9.
